A KEGG organism pathway
Organism: Pseudodesulfovibrio portus (Prokaryotes > Bacteria > Thermodesulfobacteriota > Pseudodesulfovibrio)
Projected from a reference pathway through KEGG orthologs, so not all of it need apply to this organism.

Reaction sequence 1 (genes listed for only part of it):
1. 5-Phospho-alpha-D-ribose 1-diphosphate <=> 1-(5-Phospho-D-ribosyl)-ATP. 1-(5-Phospho-D-ribosyl)-ATP + Diphosphate <=> ATP + 5-Phospho-alpha-D-ribose 1-diphosphate (R01071, EC 2.4.2.17). Catalysed by ATP phosphoribosyltransferase: hisG (JCM14722_19750).
2. 1-(5-Phospho-D-ribosyl)-ATP => Phosphoribosyl-AMP. Reaction R04035. No gene is listed for this step.
3. Phosphoribosyl-AMP => 5-(5-Phospho-D-ribosylaminoformimino)-1-(5-phosphoribosyl)-imidazole-4-carboxamide. Phosphoribosyl-AMP + H2O <=> 5-(5-Phospho-D-ribosylaminoformimino)-1-(5-phosphoribosyl)-imidazole-4-carboxamide (R04037, EC 3.5.4.19). Catalysed by phosphoribosyl-AMP cyclohydrolase: hisI (JCM14722_19740).
4. 5-(5-Phospho-D-ribosylaminoformimino)-1-(5-phosphoribosyl)-imidazole-4-carboxamide <=> N-(5'-Phospho-D-1'-ribulosylformimino)-5-amino-1-(5''-phospho-D-ribosyl)-4-imidazolecarboxamide (R04640, EC 5.3.1.16). Catalysed by phosphoribosylformimino-5-aminoimidazole carboxamide ribotide isomerase: hisA (JCM14722_27560).
5. N-(5'-Phospho-D-1'-ribulosylformimino)-5-amino-1-(5''-phospho-D-ribosyl)-4-imidazolecarboxamide => D-erythro-1-(Imidazol-4-yl)glycerol 3-phosphate. N-(5'-Phospho-D-1'-ribulosylformimino)-5-amino-1-(5''-phospho-D-ribosyl)-4-imidazolecarboxamide + L-Glutamine <=> D-erythro-1-(Imidazol-4-yl)glycerol 3-phosphate + 1-(5'-Phosphoribosyl)-5-amino-4-imidazolecarboxamide + L-Glutamate (R04558, EC 4.3.2.10). Catalysed by imidazole glycerol-phosphate synthase subunit HisF: hisF (JCM14722_03980); imidazole glycerol-phosphate synthase subunit HisH: hisH (JCM14722_03970).
6. D-erythro-1-(Imidazol-4-yl)glycerol 3-phosphate => 3-(Imidazol-4-yl)-2-oxopropyl phosphate. D-erythro-1-(Imidazol-4-yl)glycerol 3-phosphate <=> 3-(Imidazol-4-yl)-2-oxopropyl phosphate + H2O (R03457, EC 4.2.1.19). Catalysed by imidazoleglycerol-phosphate dehydratase: hisB (JCM14722_27540).
7. 3-(Imidazol-4-yl)-2-oxopropyl phosphate <=> L-Histidinol phosphate. L-Histidinol phosphate + 2-Oxoglutarate <=> 3-(Imidazol-4-yl)-2-oxopropyl phosphate + L-Glutamate (R03243, EC 2.6.1.9). Catalysed by histidinol-phosphate aminotransferase: hisC (JCM14722_15560).
8. L-Histidinol phosphate => L-Histidinol. Reaction R03013. No gene is listed for this step.
9. L-Histidinol => L-Histidinal. L-Histidinol + NAD+ <=> L-Histidinal + NADH + H+ (R03012, EC 1.1.1.23). Catalysed by histidinol dehydrogenase: hisD (JCM14722_06760).
10. L-Histidinal => L-Histidine. L-Histidinal + H2O + NAD+ <=> L-Histidine + NADH + H+ (R01163, EC 1.1.1.23). Catalysed by histidinol dehydrogenase: hisD.

The pathway described above: Histidine metabolism - Pseudodesulfovibrio portus
KEGG pathway ppor00340
Class: Metabolism > Amino acid metabolism
